A KEGG organism pathway
Organism: Cryptococcus gattii (Eukaryotes > Fungi > Basidiomycetes > Tremellomycetes)
Genes are placed on KEGG's reference pathway by orthology. The organism may not use every step.

Reaction sequence 1 (genes listed for only part of it):
1) Glycine + NAD+ => ADP-5-ethyl-4-methylthiazole-2-carboxylate. Reaction R10685. No gene is listed for this step.
2) ADP-5-ethyl-4-methylthiazole-2-carboxylate => 2-(2-Carboxy-4-methylthiazol-5-yl)ethyl phosphate. Reaction R10711. No gene is listed for this step.
3) New starting compound: Pyridoxal phosphate => 4-Amino-2-methyl-5-(phosphooxymethyl)pyrimidine. Reaction R10686. No gene is listed for this step.
4) 4-Amino-2-methyl-5-(phosphooxymethyl)pyrimidine => 4-Amino-5-hydroxymethyl-2-methylpyrimidine diphosphate. ATP + 4-Amino-2-methyl-5-(phosphooxymethyl)pyrimidine <=> ADP + 4-Amino-5-hydroxymethyl-2-methylpyrimidine diphosphate (R04509, EC 2.7.4.7). Catalysed by hydroxymethylpyrimidine/phosphomethylpyrimidine kinase / thiaminase: CGB_G6540C.
5) 4-Amino-5-hydroxymethyl-2-methylpyrimidine diphosphate + 2-(2-Carboxy-4-methylthiazol-5-yl)ethyl phosphate => Thiamin monophosphate. 4-Amino-5-hydroxymethyl-2-methylpyrimidine diphosphate + 2-(2-Carboxy-4-methylthiazol-5-yl)ethyl phosphate <=> Thiamin monophosphate + Diphosphate + CO2 (R10712, EC 2.5.1.3). Catalysed by thiamine-phosphate diphosphorylase / hydroxyethylthiazole kinase: CGB_H4330W.
6) Thiamin monophosphate => Thiamine. Thiamin monophosphate + H2O <=> Thiamine + Orthophosphate (R02135, EC 3.1.3.2). Catalysed by low molecular weight phosphotyrosine protein phosphatase: CGB_A2510C.
7) Thiamine => Thiamin diphosphate. ATP + Thiamine <=> AMP + Thiamin diphosphate (R00619, EC 2.7.6.2). Catalysed by thiamine pyrophosphokinase: CGB_H1700C.

Further reactions:
- 5-(2-Hydroxyethyl)-4-methylthiazole => 4-Methyl-5-(2-phosphooxyethyl)thiazole. ATP + 5-(2-Hydroxyethyl)-4-methylthiazole <=> ADP + 4-Methyl-5-(2-phosphooxyethyl)thiazole (R04448, EC 2.7.1.50). Catalysed by thiamine-phosphate diphosphorylase / hydroxyethylthiazole kinase: CGB_H4330W.
- 4-Amino-5-hydroxymethyl-2-methylpyrimidine => 4-Amino-2-methyl-5-(phosphooxymethyl)pyrimidine. ATP + 4-Amino-5-hydroxymethyl-2-methylpyrimidine <=> ADP + 4-Amino-2-methyl-5-(phosphooxymethyl)pyrimidine (R03471, EC 2.7.1.49). Catalysed by hydroxymethylpyrimidine/phosphomethylpyrimidine kinase / thiaminase: CGB_G6540C.
- 4-Amino-5-hydroxymethyl-2-methylpyrimidine diphosphate + 4-Methyl-5-(2-phosphooxyethyl)thiazole => Thiamin monophosphate. 4-Amino-5-hydroxymethyl-2-methylpyrimidine diphosphate + 4-Methyl-5-(2-phosphooxyethyl)thiazole <=> Diphosphate + Thiamin monophosphate (R03223, EC 2.5.1.3). Catalysed by thiamine-phosphate diphosphorylase / hydroxyethylthiazole kinase: CGB_H4330W.
- Thiamin diphosphate => Thiamin triphosphate. Thiamin diphosphate + ADP <=> Thiamin triphosphate + AMP (R11319, EC 2.7.4.3). Catalysed by adenylate kinase: CGB_K0180W.
- Thiamine => 4-Amino-5-hydroxymethyl-2-methylpyrimidine + 5-(2-Hydroxyethyl)-4-methylthiazole. Thiamine + H2O <=> 4-Amino-5-hydroxymethyl-2-methylpyrimidine + 5-(2-Hydroxyethyl)-4-methylthiazole + H+ (R02133, EC 3.5.99.2). Catalysed by hydroxymethylpyrimidine/phosphomethylpyrimidine kinase / thiaminase: CGB_G6540C.
- 4-Amino-5-aminomethyl-2-methylpyrimidine => 4-Amino-5-hydroxymethyl-2-methylpyrimidine. 4-Amino-5-aminomethyl-2-methylpyrimidine + H2O <=> 4-Amino-5-hydroxymethyl-2-methylpyrimidine + Ammonia (R09993, EC 3.5.99.2). Catalysed by hydroxymethylpyrimidine/phosphomethylpyrimidine kinase / thiaminase: CGB_G6540C.
- [Enzyme]-cysteine + L-Cysteine => [Enzyme]-S-sulfanylcysteine. [Enzyme]-cysteine + L-Cysteine <=> [Enzyme]-S-sulfanylcysteine + L-Alanine (R07460, EC 2.8.1.7). Catalysed by cysteine desulfurase: CGB_I1300C.

Compounds on the reference map, across all species:
NAD+; Pyridoxal phosphate; Pyruvate; Glycine; Thiamin diphosphate; L-Tyrosine; L-Cysteine; D-Glyceraldehyde 3-phosphate; Thiamine; Thiamin monophosphate; 4-Amino-5-hydroxymethyl-2-methylpyrimidine; Thiamine acetic acid; Thiamin triphosphate; Aminoimidazole ribotide; 5-(2-Hydroxyethyl)-4-methylthiazole; 4-Methyl-5-(2-phosphooxyethyl)thiazole; 4-Amino-2-methyl-5-(phosphooxymethyl)pyrimidine; 4-Amino-5-hydroxymethyl-2-methylpyrimidine diphosphate; Thiamine aldehyde; 1-Deoxy-D-xylulose 5-phosphate; Iminoglycine; Sulfur-carrier protein; [Enzyme]-cysteine; [Enzyme]-S-sulfanylcysteine; Adenylyl-[sulfur-carrier protein]; Thiocarboxy-[sulfur-carrier protein]; N-Formyl-4-amino-5-aminomethyl-2-methylpyrimidine; 2-[(2R,5Z)-2-Carboxy-4-methylthiazol-5(2H)-ylidene]ethyl phosphate; 2-(2-Carboxy-4-methylthiazol-5-yl)ethyl phosphate; 4-Amino-5-aminomethyl-2-methylpyrimidine; ADP-5-ethyl-4-methylthiazole-2-carboxylate

Name of this pathway: Thiamine metabolism - Cryptococcus gattii
KEGG pathway cgi00730
Class: Metabolism > Metabolism of cofactors and vitamins

Related pathways:
- Glycolysis / Gluconeogenesis; Purine metabolism; Glycine, serine and threonine metabolism; Cysteine and methionine metabolism; Phenylalanine, tyrosine and tryptophan biosynthesis; Vitamin B6 metabolism
